Lactococcus lactis subsp. lactis bv. diacetylactis FM03
=======================================================

Carbohydrate-active enzymes of this genome, by CAZy family (locus or protein name [GenBank protein]).
Taxonomy ID: 44688
Lineage: cellular organisms; Bacteria; Bacillati; Bacillota; Bacilli; Lactobacillales; Streptococcaceae; Lactococcus; Lactococcus lactis; Lactococcus lactis subsp. lactis
Glycoside Hydrolases (GH) in 33 proteins; GlycosylTransferases (GT) in 32 proteins; Carbohydrate Esterases (CE) in 3 proteins; Auxiliary Activitys (AA) in 1 proteins; Carbohydrate-Binding Modules (CBM) in 8 proteins

GH1
  BSR25_0973 [ARR86796.1]
  BSR25_2413 (BglA) [ARR88193.1]
  BSR25_2166 (BglS) [ARR87958.1]
  BSR25_1213 [ARR87027.1]
  BSR25_0944 (BglH) [ARR86769.1]
  BSR25_0376 [ARR86228.1]
GH2
  BSR25_1544 (LacZ) [ARR87350.1]
GH3
  BSR25_0048 [ARR85909.1]
GH13
  BSR25_0976 (DexB) [ARR86798.1]
  BSR25_1221 (AmyY) [ARR87035.1]
  BSR25_1220 (AgL) [ARR87034.1]
  BSR25_0790 (AmyL) [ARR86621.1]
  BSR25_1223 (DexA) [ARR87037.1]
GH18+CBM5
  BSR25_1510 (ChiA) [ARR87318.1]
GH20
  BSR25_0977 (LnbA) [ARR86799.1]
GH23
  BSR25_0145 [ARR86004.1]
GH25
  BSR25_0661 [ARR86506.1]
GH38
  BSR25_0981 (fragment) [ARR86803.1]
GH43+CBM91
  BSR25_0988 (XynB) [ARR86809.1]
GH65
  BSR25_1219 (MapA) [ARR87033.1]
  BSR25_2425 [ARR88205.1]
GH73
  BSR25_1466 (AcmB) [ARR87275.1]
  BSR25_0904 (AcmC) [ARR86730.1]
GH73+CBM50+CBM50+CBM50
  BSR25_2261 (AcmA) [ARR88044.1]
GH77
  BSR25_0249 (MalQ) [ARR86102.1]
GH92
  BSR25_0984 [ARR86806.1]
GH125
  BSR25_0982 [ARR86804.1]
GH170
  BSR25_0650 [ARR86495.1]
  BSR25_2162 [ARR87954.1]
GHnc
  BSR25_0026 [ARR85888.1]
GT2
  BSR25_0805 [ARR86636.1]
  BSR25_2010 (Epsh2) [ARR87805.1]
  BSR25_0567 [ARR86414.1]
  BSR25_2192 (RgpB) [ARR87981.1]
  BSR25_0233 (IcaA) [ARR86088.1]
  BSR25_0480 (TagZ) [ARR86328.1]
  BSR25_0942 [ARR86767.1]
  BSR25_2036 [ARR87831.1]
  BSR25_2207 [ARR87994.1]
  BSR25_0434 [ARR86283.1]
  BSR25_2206 [ARR87993.1]
  BSR25_2200 [ARR87987.1]
  BSR25_2197 (RgpE) [ARR87984.1]
GT4
  BSR25_1747 [ARR87549.1]
  BSR25_2191 (RgpA) [ARR87980.1]
  BSR25_0484 (fragment) [ARR86332.1]
  BSR25_0940 [ARR86765.1]
  BSR25_1748 [ARR87550.1]
  BSR25_2204 [ARR87991.1]
  BSR25_0939 [ARR86764.1]
  BSR25_0483 (TagX) [ARR86331.1]
  BSR25_2009 (Epsg2) [ARR87804.1]
GT5
  BSR25_0252 (GlgA) [ARR86105.1]
GT26
  BSR25_2008 (Epsf2) [ARR87803.1]
GT28
  BSR25_1080 (MurG) [ARR86894.1]
GT35
  BSR25_0253 (GlgP) [ARR86106.1]
GT51
  BSR25_1672 (Pbp2A) [ARR87477.1]
  BSR25_2381 (Pbp1B) [ARR88162.1]
  BSR25_0086 (PonA) [ARR85946.1]
GT119
  BSR25_0221 (Ftsw1) [ARR86076.1]
  BSR25_0445 (Ftsw2) [ARR86294.1]
  BSR25_0455 (RodA) [ARR86303.1]
CE4
  BSR25_2273 (XynD) [ARR88056.1]
  BSR25_0235 (IcaB) [ARR86090.1]
CE9
  BSR25_0876 (NagA) [ARR86703.1]
AA10
  BSR25_1511 [ARR87319.1]
CBM34+GH13
  BSR25_0254 (ApU) [ARR86107.1]
  BSR25_1225 (DexC) [ARR87039.1]
CBM48+GH13
  BSR25_2080 (GlgB) [ARR87874.1]
CBM50
  BSR25_2490 (FmtB) [ARR88266.1]
  BSR25_0477 (TagH) [ARR86325.1]